Organism: Thiohalomonas denitrificans. Proteins placed by automatic annotation (unreviewed entries).

Other members. Genes: efp (SAMN03097708_00320, A0A1G5PLU3)

Pathway: polypeptide chain elongation (protein biosynthesis) in Thiohalomonas denitrificans.
